Cofactor and Prosthetic Group Biosynthesis in Erwinia amylovora CFBP1430
Subsystem of EMBL GEMs Erwinia amylovora CFBP1430, a genome-scale metabolic model of Erwinia amylovora CFBP1430. It holds 151 reactions and 148 genes.
The model file names no subsystems; reactions are grouped by the subsystem or pathway that their identifiers have in BiGG, VMH, KEGG or MetaCyc, so a group may be only a fragment of its pathway.

reaction | equation | compartment | EC | gene rule | PMID
ADCS: 4-amino-4-deoxychorismate synthase | Chorismate + L-Glutamine -> 4-amino-4-deoxychorismate + L-Glutamate | cytosol | 2.6.1.85 | pabB and ACFXQC_RS01285 | -
ADCL: 4-aminobenzoate synthase | 4-amino-4-deoxychorismate -> 4-Aminobenzoate + H+ + Pyruvate | cytosol | 4.1.3.38 | pabC or WP_004157125.1 | -
DHPS2: Dihydropteroate synthase | 4-Aminobenzoate + 6-hydroxymethyl-dihydropterin pyrophosphate -> Dihydropteroate + Diphosphate | cytosol | 2.5.1.15 | folP | -
DHFS: Dihydrofolate synthase | ATP + Dihydropteroate + L-Glutamate -> ADP + 7,8-Dihydrofolate + H+ + Phosphate | cytosol | 6.3.2.17 | folC | -
DHFR: Dihydrofolate reductase | 7,8-Dihydrofolate + H+ + NADPH <-> NADP+ + 5,6,7,8-Tetrahydrofolate | cytosol | 1.5.1.3 | WP_013035860.1 | -
DXPS: 1-deoxy-D-xylulose 5-phosphate synthase | Glyceraldehyde 3-phosphate + H+ + Pyruvate -> CO2 + 1-deoxy-D-xylulose 5-phosphate | cytosol | 2.2.1.7 | dxs | -
DXPRIi: 1-deoxy-D-xylulose reductoisomerase | 1-deoxy-D-xylulose 5-phosphate + H+ + NADPH -> 2-C-methyl-D-erythritol 4-phosphate + NADP+ | cytosol | 1.1.1.267 | ispC | -
MEPCT: 2-C-methyl-D-erythritol 4-phosphate cytidylyltransferase | 2-C-methyl-D-erythritol 4-phosphate + CTP + H+ -> 4-(cytidine 5'-diphospho)-2-C-methyl-D-erythritol + Diphosphate | cytosol | 2.7.7.60 | ispD | -
CDPMEK: 4-(cytidine 5'-diphospho)-2-C-methyl-D-erythritol kinase | 4-(cytidine 5'-diphospho)-2-C-methyl-D-erythritol + ATP -> 2-phospho-4-(cytidine 5'-diphospho)-2-C-methyl-D-erythritol + ADP + H+ | cytosol | 2.7.1.148 | ispE | -
MECDPS: 2-C-methyl-D-erythritol 2,4-cyclodiphosphate synthase | 2-phospho-4-(cytidine 5'-diphospho)-2-C-methyl-D-erythritol -> 2-C-methyl-D-erythritol 2,4-cyclodiphosphate + CMP | cytosol | 4.6.1.12 | ispF | -
MECDPDH2: 2C-methyl-D-erythritol 2,4 cyclodiphosphate dehydratase | 2-C-methyl-D-erythritol 2,4-cyclodiphosphate + NADH -> 1-hydroxy-2-methyl-2-(E)-butenyl 4-diphosphate + H2O + NAD+ | cytosol | - | ispG | -
DMPPS: 1-hydroxy-2-methyl-2-(E)-butenyl 4-diphosphate reductase (dmpp) | H+ + 1-hydroxy-2-methyl-2-(E)-butenyl 4-diphosphate + NADH -> Dimethylallyl diphosphate + H2O + NAD+ | cytosol | 1.17.1.2 | rpsA or ispH | -
DMATT: Dimethylallyltranstransferase | Dimethylallyl diphosphate + Isopentenyl diphosphate -> Geranyl diphosphate + Diphosphate | cytosol | 2.5.1.1 | ispA | -
GRTT: Geranyltranstransferase | Geranyl diphosphate + Isopentenyl diphosphate -> Farnesyl diphosphate + Diphosphate | cytosol | 2.5.1.10 | ispA | -
HEMEOS: Heme O synthase | Farnesyl diphosphate + H2O + Protoheme -> Heme O + Diphosphate | cytosol | 2.5.1.- | cyoE | -
OCTDPS: Octaprenyl pyrophosphate synthase | Farnesyl diphosphate + 5 Isopentenyl diphosphate -> All-trans-Octaprenyl diphosphate + 5 Diphosphate | cytosol | 2.5.1.90 | ispB | -
DHNAOT: 1,4-dihydroxy-2-naphthoate octaprenyltransferase | 1,4-Dihydroxy-2-naphthoate + All-trans-Octaprenyl diphosphate -> 2-Demethylmenaquinone 8 + CO2 + H+ + Diphosphate | cytosol | - | - | -
AMMQT8_2: S-adenosylmethione:2-demethylmenaquinone methyltransferase | 2-Demethylmenaquinone 8 + S-Adenosyl-L-methionine -> S-Adenosyl-L-homocysteine + H+ + Menaquinone 8 | cytosol | - | rraA or ubiE or WP_004157484.1 | -
HBZOPT: Hydroxybenzoate octaprenyltransferase | 4-Hydroxybenzoate + All-trans-Octaprenyl diphosphate -> 3-Octaprenyl-4-hydroxybenzoate + Diphosphate | cytosol | 2.5.1.39 | ubiA | -
OPHBDC: Octaprenyl-hydroxybenzoate decarboxylase | 3-Octaprenyl-4-hydroxybenzoate + H+ -> 2-Octaprenylphenol + CO2 | cytosol | 4.1.1.98 | ubiD or ACFXQC_RS11605 or (ubiD and ACFXQC_RS11605) | -
OPHHX: 2-Octaprenylphenol hydroxylase | 2-Octaprenylphenol + 0.5 O2 -> 2-Octaprenyl-6-hydroxyphenol | cytosol | - | ubiB | -
UDCPDPS: Undecaprenyl diphosphate synthase | Farnesyl diphosphate + 8 Isopentenyl diphosphate -> 8 Diphosphate + Undecaprenyl diphosphate | cytosol | 2.5.1, 2.5.1.31, 2.5.1. | ispU | -
IPDDI: Isopentenyl-diphosphate D-isomerase | Isopentenyl diphosphate <-> Dimethylallyl diphosphate | cytosol | 5.3.3.2 | idi or yfcD | -
IPDPS: 1-hydroxy-2-methyl-2-(E)-butenyl 4-diphosphate reductase (ipdp) | H+ + 1-hydroxy-2-methyl-2-(E)-butenyl 4-diphosphate + NADH -> H2O + Isopentenyl diphosphate + NAD+ | cytosol | 1.17.1.2 | rpsA or ispH | -
MECDPDH5: 2C-methyl-D-erythritol 2,4 cyclodiphosphate dehydratase | 2-C-methyl-D-erythritol 2,4-cyclodiphosphate + 2 Flavodoxin reduced + H+ -> 2 Flavodoxin semi oxidized + 1-hydroxy-2-methyl-2-(E)-butenyl 4-diphosphate + H2O | cytosol | - | (fldB and ispG) or (fldA and ispG) | -
PDX5PS: Pyridoxine 5'-phosphate synthase | 1-deoxy-D-xylulose 5-phosphate + NAD+ + O-Phospho-4-hydroxy-L-threonine -> CO2 + H+ + 2 H2O + NADH + Pyridoxine 5'-phosphate + Phosphate | cytosol | - | pdxJ and pdxA | -
PDX5POi: Pyridoxine 5'-phosphate oxidase | O2 + Pyridoxine 5'-phosphate -> Hydrogen peroxide + Pyridoxal 5'-phosphate | cytosol | 1.4.3.5 | pdxH | -
ALATA_D2: D-alanine transaminase | D-Alanine + Pyridoxal 5'-phosphate -> Pyridoxamine 5'-phosphate + Pyruvate | cytosol | - | ltaE or glyA or (ltaE and glyA) | -
HYPOE: Hypothetical enyme | H2O + Pyridoxamine 5'-phosphate -> Phosphate + Pyridoxamine | cytosol | 3.1.3.74 | ACFXQC_RS05845 | -
PYDAMK: Pyridoxamine kinase | ATP + Pyridoxamine -> ADP + H+ + Pyridoxamine 5'-phosphate | cytosol | 2.7.1.35 | WP_004157450.1 | -
PYAM5PO: Pyridoxamine 5'-phosphate oxidase | H2O + O2 + Pyridoxamine 5'-phosphate -> Hydrogen peroxide + Ammonium + Pyridoxal 5'-phosphate | cytosol | 1.4.3.5 | pdxH | -
ALATA_L2: Alanine transaminase | L-Alanine + Pyridoxal 5'-phosphate -> Pyridoxamine 5'-phosphate + Pyruvate | cytosol | - | ltaE or glyA or (ltaE and glyA) | -
PYDXPP: Pyridoxal 5-phosphate phosphatase | H2O + Pyridoxal 5'-phosphate -> Phosphate + Pyridoxal | cytosol | 3.1.3.74 | yigL or ACFXQC_RS05845 or ACFXQC_RS06185 or yidA | -
PYDXK: Pyridoxal kinase | ATP + Pyridoxal -> ADP + H+ + Pyridoxal 5'-phosphate | cytosol | 2.7.1.35 | WP_004157450.1 | -
PDXPP: Pyridoxine 5-phosphate phosphatase | H2O + Pyridoxine 5'-phosphate -> Phosphate + Pyridoxine | cytosol | 3.1.3.74 | ACFXQC_RS05845 or ACFXQC_RS06185 | -
PYDXNK: Pyridoxine kinase | ATP + Pyridoxine -> ADP + H+ + Pyridoxine 5'-phosphate | cytosol | 2.7.1.35 | WP_004157450.1 | -
THZPSN: Thiazole phosphate synthesis | ATP + L-Cysteine + 1-deoxy-D-xylulose 5-phosphate + L-Tyrosine -> 4-Methyl-5-(2-phosphoethyl)-thiazole + L-Alanine + AMP + CO2 + H+ + H2O + Diphosphate + 4-Hydroxy-benzyl alcohol | cytosol | - | thiL or ACFXQC_RS17415 or ACFXQC_RS17405 | -
TMPPP: Thiamine-phosphate diphosphorylase | 2-Methyl-4-amino-5-hydroxymethylpyrimidine diphosphate + 4-Methyl-5-(2-phosphoethyl)-thiazole + H+ -> Diphosphate + Thiamin monophosphate | cytosol | 2.5.1.3 | thiE | -
TMPK: Thiamine-phosphate kinase | ATP + Thiamin monophosphate -> ADP + Thiamine diphosphate | cytosol | 2.7.4.16 | thiL or thiI | -
TDP: Thiamin pyrophosphatase | H2O + Thiamine diphosphate -> H+ + Phosphate + Thiamin monophosphate | cytosol | 3.6.1.15 | ACFXQC_RS07700 | -
GLUCYS: Gamma-glutamylcysteine synthetase | ATP + L-Cysteine + L-Glutamate -> ADP + Gamma-L-Glutamyl-L-cysteine + H+ + Phosphate | cytosol | 6.3.2.2 | gshA | -
GTHS: Glutathione synthetase | ATP + Gamma-L-Glutamyl-L-cysteine + Glycine -> ADP + Reduced glutathione + H+ + Phosphate | cytosol | 6.3.2.3 | gshB | -
FALGTHLs: Formaldehyde glutathione ligase (spontaneous) | Formaldehyde + Reduced glutathione <-> Hydroxymethylglutathione | cytosol | 4.4.1.22 | none (spontaneous) | -
FALDH2: Formaldehyde dehydrogenase | Hydroxymethylglutathione + NAD+ <-> S-Formylglutathione + H+ + NADH | cytosol | 1.1.1, 1.1.1.284 | ACFXQC_RS11085 | -
SFGTHi: S-Formylglutathione hydralase | S-Formylglutathione + H2O -> Formate + Reduced glutathione + H+ | cytosol | 3.1.2.12 | fghA | -
GTHOr: Glutathione oxidoreductase | Oxidized glutathione + H+ + NADPH <-> 2 Reduced glutathione + NADP+ | cytosol | 1.8.1.7 | gorA | -
GLUTRS: Glutamyl-tRNA synthetase | ATP + L-Glutamate + TRNA (Glu) -> AMP + L-Glutamyl-tRNA(Glu) + Diphosphate | cytosol | 6.1.1.24 | gltX | -
GLUTRR: Glutamyl-tRNA reductase | L-Glutamyl-tRNA(Glu) + H+ + NADPH -> L-Glutamate 1-semialdehyde + NADP+ + TRNA (Glu) | cytosol | 1.2.1.70 | hemA | -
G1SAT: Glutamate-1-semialdehyde aminotransferase | L-Glutamate 1-semialdehyde <-> 5-Amino-4-oxopentanoate | cytosol | 5.4.3.8 | ACFXQC_RS02570 or hemL | -
PPBNGS: Porphobilinogen synthase | 2 5-Amino-4-oxopentanoate -> H+ + 2 H2O + Porphobilinogen | cytosol | 4.2.1.24 | hemB | -
HMBS: Hydroxymethylbilane synthase | H2O + 4 Porphobilinogen -> Hydroxymethylbilane + 4 Ammonium | cytosol | 4.3.1.8 | hemC | -
UPP3S: Uroporphyrinogen-III synthase | Hydroxymethylbilane -> H2O + Uroporphyrinogen III | cytosol | 4.2.1.75 | hemD | -
UPP3MT: Uroporphyrinogen methyltransferase | 2 S-Adenosyl-L-methionine + Uroporphyrinogen III -> 2 S-Adenosyl-L-homocysteine + Dihydrosirohydrochlorin + H+ | cytosol | 2.1.1.107 | hemX or cysG | -
SHCHD2: Sirohydrochlorin dehydrogenase (NAD) | Dihydrosirohydrochlorin + NAD+ -> H+ + NADH + Sirohydrochlorin | cytosol | 1.3.1.76 | cysG | -
SHCHF: Sirohydrochlorin ferrochelatase | Fe2+ + Sirohydrochlorin -> 3 H+ + Siroheme | cytosol | 4.99.1.4 | cysG | -
UPPDC1: Uroporphyrinogen decarboxylase (uroporphyrinogen III) | 4 H+ + Uroporphyrinogen III -> 4 CO2 + Coproporphyrinogen III | cytosol | 4.1.1.37 | hemE | -
CPPPGO: Coproporphyrinogen oxidase (O2 required) | Coproporphyrinogen III + 2 H+ + O2 -> 2 CO2 + 2 H2O + Protoporphyrinogen IX | cytosol | 1.3.3.3 | hemF | -
PPPGO: Protoporphyrinogen oxidase (aerobic) | 1.5 O2 + Protoporphyrinogen IX -> 3 H2O + Protoporphyrin | cytosol | 1.3.3.4 | hemG or prmC | -
FCLT: Ferrochelatase | Fe2+ + Protoporphyrin -> 2 H+ + Protoheme | cytosol | 4.99.1.1 | hemH | -
PPPGO3: Protoporphyrinogen oxidase (anaerobic) | 3 Fumarate + Protoporphyrinogen IX -> Protoporphyrin + 3 Succinate | cytosol | 1.3.3.4 | hemG | -
CPPPGO2: Oxygen Independent coproporphyrinogen-III oxidase | 2 S-Adenosyl-L-methionine + Coproporphyrinogen III -> 2 CO2 + 2 5'-Deoxyadenosine + 2 L-Methionine + Protoporphyrinogen IX | cytosol | 1.3.99.22 | hemN or hemW | -
5DOAN: 5'-deoxyadenosine nuclosidase | 5'-Deoxyadenosine + H2O -> 5'-deoxyribose + Adenine | cytosol | - | mtnN | -
OHPBAT: O-Phospho-4-hydroxy-L-threonine:2-oxoglutarate aminotransferase | L-Glutamate + 2-Oxo-3-hydroxy-4-phosphobutanoate <-> 2-Oxoglutarate + O-Phospho-4-hydroxy-L-threonine | cytosol | 2.6.1.52 | serC | -
4HTHRS: 4-Hydroxy-L-threonine synthase | H2O + O-Phospho-4-hydroxy-L-threonine -> 4-Hydroxy-L-threonine + Phosphate | cytosol | 4.2.3.1 | thrC | -
4HTHRK: 4-Hydroxy-L-threonine kinase | 4-Hydroxy-L-threonine + ATP -> ADP + H+ + O-Phospho-4-hydroxy-L-threonine | cytosol | 2.7.1 | thrB | -
AMMQLT8: S-adenosylmethione:2-demthylmenaquinole methyltransferase (menaquinone 8) | 2-Demethylmenaquinol 8 + S-Adenosyl-L-methionine -> S-Adenosyl-L-homocysteine + H+ + Menaquinol 8 | cytosol | 2.1.1.163 | ubiE | -
AMPMS: 4-amino-2-methyl-5-phosphomethylpyrimidine synthetase | 5-amino-1-(5-phospho-D-ribosyl)imidazole + H2O -> 4-Amino-2-methyl-5-phosphomethylpyrimidine + 2 Formate + 4 H+ | cytosol | - | thiC | -
PMPK: Phosphomethylpyrimidine kinase | 4-Amino-2-methyl-5-phosphomethylpyrimidine + ATP -> 2-Methyl-4-amino-5-hydroxymethylpyrimidine diphosphate + ADP | cytosol | 2.7.4.7 | thiD | -
2MAHMP: 2-Methyl-4-amino-5-hydroxymethylpyrimidine diphosphatase | 2-Methyl-4-amino-5-hydroxymethylpyrimidine diphosphate + H2O -> 4-Amino-2-methyl-5-phosphomethylpyrimidine + H+ + Phosphate | cytosol | - | ACFXQC_RS07700 or yidA | -
AMPMS2: 4-amino-2-methyl-5-phosphomethylpyrimidine synthetase | 5-amino-1-(5-phospho-D-ribosyl)imidazole + H2O + NAD+ -> 4-Amino-2-methyl-5-phosphomethylpyrimidine + 2 Formate + 3 H+ + NADH | cytosol | - | thiC | -
ASP1DC: Aspartate 1-decarboxylase | L-Aspartate + H+ -> Beta-Alanine + CO2 | cytosol | 4.1.1.15 | ACFXQC_RS02655 or panD | -
PANTS: Pantothenate synthase | Beta-Alanine + ATP + (R)-Pantoate -> AMP + H+ + (R)-Pantothenate + Diphosphate | cytosol | 6.3.2.1 | panC or ACFXQC_RS15280 | -
PNTK: Pantothenate kinase | ATP + (R)-Pantothenate -> D-4'-Phosphopantothenate + ADP + H+ | cytosol | 2.7.1.33 | coaA or ACFXQC_RS01310 | -
PPNCL2: Phosphopantothenate-cysteine ligase | D-4'-Phosphopantothenate + CTP + L-Cysteine -> N-((R)-4-Phosphopantothenoyl)-L-cysteine + CMP + H+ + Diphosphate | cytosol | 6.3.2.5 | WP_004154795.1 | -
PPCDC: Phosphopantothenoylcysteine decarboxylase | N-((R)-4-Phosphopantothenoyl)-L-cysteine + H+ -> CO2 + Pantetheine 4'-phosphate | cytosol | 4.1.1.36 | WP_004154795.1 | -
PTPATi: Pantetheine-phosphate adenylyltransferase | ATP + H+ + Pantetheine 4'-phosphate -> Dephospho-CoA + Diphosphate | cytosol | 2.7.7.3 | coaD | -
DPCOAK: Dephospho-CoA kinase | ATP + Dephospho-CoA -> ADP + CoA + H+ | cytosol | 2.7.1.24 | coaE | -
BTS2: Biotin synthase (ala-L producing) | L-Cysteine + Dethiobiotin -> L-Alanine + Biotin + 2 H+ | cytosol | - | bioB | -
BTS3r: Biotin synthase | Dethiobiotin + 2 Sulfur <-> Biotin + Hydrogen sulfide | cytosol | 2.8.1.6 | - | -
BTS4: Biotin synthase | S-Adenosyl-L-methionine + Dethiobiotin + Sulfur -> Biotin + 5'-Deoxyadenosine + H+ + L-Methionine | cytosol | 2.8.1.6 | bioB | -
CHRPL: Chorismate pyruvate lyase | Chorismate -> 4-Hydroxybenzoate + Pyruvate | cytosol | 4.1.3.40 | ubiC | -
CPMPS: Cyclic pyranopterin monophosphate synthase | GTP + H2O -> Cyclic pyranopterin monophosphate + Diphosphate | cytosol | 4.1.99.18 | moaA and moaC | -
MPTS: Molybdopterin synthase | Cyclic pyranopterin monophosphate + Cu2+ + 2 MoaD Protein with thiocarboxylate -> 5 H+ + 2 MoaD Protein with carboxylate + Molybdopterin | cytosol | - | moaD and moaE | -
MPTSS: Molybdopterin synthase sulfurylase | ATP + H+ + MoaD Protein with carboxylate -> MoaD Protein with bound AMP + Diphosphate | cytosol | - | moeB | -
MOADSUx: MoaD sulfuration (nadh, assumed) | IscS with bound sulfur + MoaD Protein with bound AMP + NADH -> AMP + IscS sulfur acceptor protein + MoaD Protein with thiocarboxylate + NAD+ | cytosol | - | moaD and ACFXQC_RS12545 | -
ICYSDS: ISC Cysteine desulfuration | L-Cysteine + IscS sulfur acceptor protein -> L-Alanine + IscS with bound sulfur | cytosol | - | ACFXQC_RS12545 | -
MPTAT: Molybdopterin adenylyltransferase | ATP + H+ + Molybdopterin -> Adenylated molybdopterin + Diphosphate | cytosol | 2.7.7.75 | moaB or mog | -
BMOCOS: Bis-molybdenum cofactor synthase | Molybdenum cofactor + Adenylated molybdopterin -> AMP + Bis-molybdenum cofactor + Cu2+ | cytosol | - | moeA | -
BMOGDS1: Bis-molybdopterin guanine dinucleotide synthase (single GDP) | Bis-molybdenum cofactor + GTP + H+ -> Bis-molybdopterin mono-guanine dinucleotide + Diphosphate | cytosol | - | mobA | -
BMOGDS2: Bis-molybdopterin guanine dinucleotide synthase | Bis-molybdopterin mono-guanine dinucleotide + GTP + H+ -> Bis-molybdopterin guanine dinucleotide + Diphosphate | cytosol | - | mobA | -
MOCOS: Molybdenum cofactor synthase | 2 H+ + Molybdate + Adenylated molybdopterin -> AMP + Cu2+ + H2O + Molybdenum cofactor | cytosol | - | moeA | -
DB4PS: 3,4-Dihydroxy-2-butanone-4-phosphate synthase | D-Ribulose 5-phosphate -> 3,4-dihydroxy-2-butanone 4-phosphate + Formate + H+ | cytosol | 4.1.99.12 | ribB | -
RBFSa: Riboflavin synthase | 4-(1-D-Ribitylamino)-5-aminouracil + 3,4-dihydroxy-2-butanone 4-phosphate -> 6,7-Dimethyl-8-(1-D-ribityl)lumazine + 2 H2O + Phosphate | cytosol | 2.5.1.78 | ACFXQC_RS08385 | -
RBFSb: Riboflavin synthase | 2 6,7-Dimethyl-8-(1-D-ribityl)lumazine -> 4-(1-D-Ribitylamino)-5-aminouracil + Riboflavin | cytosol | 2.5.1.9 | ribH | -
FLVR: Flavin reductase | H+ + NADPH + Riboflavin -> NADP+ + Reduced riboflavin | cytosol | 1.5.1.41 | fre or (cysJ and cysI) | -
FLVRx: Flavin reductase (NAD) | H+ + NADH + Riboflavin -> NAD+ + Reduced riboflavin | cytosol | 1.5.1.41 | fre | -
RBFK: Riboflavin kinase | ATP + Riboflavin -> ADP + FMN + H+ | cytosol | 2.7.1.26 | ribF | -
FMNAT: FMN adenylyltransferase | ATP + FMN + H+ -> FAD + Diphosphate | cytosol | 2.7.7.2 | ribF | -
FMNRx: FMN reductase | FMN + H+ + NADH -> Reduced FMN + NAD+ | cytosol | 1.5.1.42 | fre or ssuE or ACFXQC_RS07810 | -
FMNRx2: FMN reductase | FMN + H+ + NADPH -> Reduced FMN + NADP+ | cytosol | 1.5.1.39 | fre or ssuE or (cysJ and cysI) | -
DHBSH: 2,3-dihydroxybenzoylserine hydrolase | 2,3-dihydroxybenzoylserine + H2O -> 2,3-Dihydroxybenzoate + L-Serine | cytosol | - | - | -
DHBSr: 2,3-dihydroxybenzoate adenylate synthase | 2,3-Dihydroxybenzoate + ATP -> (2,3-Dihydroxybenzoyl)adenylate + Diphosphate | cytosol | 2.7.7.58 | - | -
ENTCS: Enterochelin synthase | 3 (2,3-Dihydroxybenzoyl)adenylate + 3 L-seryl-AMP -> 6 AMP + Enterochelin + 9 H+ | cytosol | - | ACFXQC_RS11290 | -
SERASr: (L-seryl)adenylate synthase | ATP + H+ + L-Serine <-> Diphosphate + L-seryl-AMP | cytosol | - | - | -
E4PD: Erythrose 4-phosphate dehydrogenase | D-Erythrose 4-phosphate + H2O + NAD+ <-> 4-Phospho-D-erythronate + 2 H+ + NADH | cytosol | 1.2.1.72 | epd or gapA | -
PERD: Erythronate 4-phosphate (4per) dehydrogenase | 4-Phospho-D-erythronate + NAD+ <-> H+ + NADH + 2-Oxo-3-hydroxy-4-phosphobutanoate | cytosol | 1.1.1.290 | pdxB | -
FADRx: FAD reductase | FAD + H+ + NADH -> FADH2 + NAD+ | cytosol | 1.5.1.45 | fre or thiM | -
FADRx2: FAD reductase | FAD + H+ + NADPH -> FADH2 + NADP+ | cytosol | 1.5.1.45 | cysJ and cysI | -
FE3Ri: Fe(III) reduction | FADH2 + 2 Fe3+ -> FAD + 2 Fe2+ + 2 H+ | cytosol | - | fre | -
S2FE2SS2: SUF [2Fe-2S] Synthesis II | ATP + FADH2 + 2 Fe2+ + H2O + SufBCD with bound [2Fe-2S] cluster + 2 SufSE with bound sulfur -> ADP + FAD + 7 H+ + Phosphate + SufBCD with two bound [2Fe-2S] clusters + 2 SufSE sulfur acceptor complex | cytosol | - | - | -
S4FE4SR: SUF [4Fe-4S] Reduction | FADH2 + 2 H+ + SufBCD with two bound [2Fe-2S] clusters -> FAD + SufBCD with bound [4Fe-4S] cluster | cytosol | - | sufB and sufC and sufD | -
S4FE4ST: SUF [4Fe-4S] Transfer | 4 H+ + SufBCD with bound [4Fe-4S] cluster -> [4Fe-4S] iron-sulfur cluster + SufBCD scaffold complex | cytosol | - | sufA and sufB and sufC and sufD | -
LIPOS: Lipoate synthase | [4Fe-4S] iron-sulfur cluster + 2 S-Adenosyl-L-methionine + H+ + NAD+ + Octanoate (protein bound) -> [2Fe-2S] iron-sulfur cluster + 2 5'-Deoxyadenosine + 2 Fe2+ + Lipoate (protein bound) + 2 L-Methionine + NADH | cytosol | - | lipA | -
BTS5: Biotin synthase | [2Fe-2S] iron-sulfur cluster + S-Adenosyl-L-methionine + Dethiobiotin -> [2Fe-1S] desulfurated iron-sulfur cluster + Biotin + 5'-Deoxyadenosine + H+ + L-Methionine | cytosol | - | bioB | -
S2FE2SR: SUF [2Fe-2S] regeneration | [2Fe-1S] desulfurated iron-sulfur cluster + ATP + H2O + SufBCD scaffold complex + SufSE with bound sulfur -> ADP + 5 H+ + Phosphate + SufBCD with bound [2Fe-2S] cluster + SufSE sulfur acceptor complex | cytosol | - | sufB and sufC and sufD and sufS and sufE | -
S2FE2ST: SUF [2Fe-2S] Transfer | 4 H+ + SufBCD with bound [2Fe-2S] cluster -> [2Fe-2S] iron-sulfur cluster + SufBCD scaffold complex | cytosol | - | sufA and sufB and sufC and sufD | -
SCYSDS: SUF Cysteine desulfuration | L-Cysteine + SufSE sulfur acceptor complex -> L-Alanine + SufSE with bound sulfur | cytosol | - | sufS and sufE | -
GDPDPK: GDP diphosphokinase | ATP + GDP -> AMP + H+ + Guanosine 3',5'-bis(diphosphate) | cytosol | 2.7.6.5 | relA or WP_004163726.1 | -
PPGPPDP: Guanosine-3',5'-bis(diphosphate) 3'-diphosphatase | H2O + Guanosine 3',5'-bis(diphosphate) -> GDP + Diphosphate | cytosol | 3.1.7.2 | ACFXQC_RS00455 or WP_004163726.1 | -
GTHRDHpp: Glutathione hydralase (periplasmic) | Reduced glutathione + H2O -> Cys-Gly + L-Glutamate | periplasm | 3.4.19, 3.4.19.13 | ggt | -
GTPCI: GTP cyclohydrolase I | GTP + H2O -> 2-Amino-4-hydroxy-6-(erythro-1,2,3-trihydroxypropyl)dihydropteridine triphosphate + Formate + H+ | cytosol | 3.5.4.16 | folE | -
DNTPPA: Dihydroneopterin triphosphate pyrophosphatase | 2-Amino-4-hydroxy-6-(erythro-1,2,3-trihydroxypropyl)dihydropteridine triphosphate + H2O -> Dihydroneopterin monophosphate + H+ + Diphosphate | cytosol | 3.6.1.67 | recQ or rppH or mutT or WP_004164390.1 | -
DNMPPA: Dihydroneopterin monophosphate dephosphorylase | Dihydroneopterin monophosphate + H2O -> Dihydroneopterin + Phosphate | cytosol | 3.6.1.- | recQ or rppH or phoA | -
DHNPA2r: Dihydroneopterin aldolase reversible | Dihydroneopterin <-> 6-hydroxymethyl dihydropterin + Glycolaldehyde | cytosol | 4.1.2.25 | folB | -
HPPK2: 6-hydroxymethyl-dihydropterin pyrophosphokinase | 6-hydroxymethyl dihydropterin + ATP -> 6-hydroxymethyl-dihydropterin pyrophosphate + AMP + H+ | cytosol | 2.7.6.3 | folK | -
GTPCII2: GTP cyclohydrolase II (25drapp) | GTP + 3 H2O -> 2,5-Diamino-6-(ribosylamino)-4-(3H)-pyrimidinone 5'-phosphate + Formate + 2 H+ + Diphosphate | cytosol | 3.5.4.25 | WP_080515494.1 | -
DHPPDA2: Diaminohydroxyphosphoribosylaminopryrimidine deaminase (25drapp) | 2,5-Diamino-6-(ribosylamino)-4-(3H)-pyrimidinone 5'-phosphate + H+ + H2O -> 5-Amino-6-(5'-phosphoribosylamino)uracil + Ammonium | cytosol | 3.5.4.26 | ribD | -
APRAUR: 5-amino-6-(5-phosphoribosylamino)uracil reductase | 5-Amino-6-(5'-phosphoribosylamino)uracil + H+ + NADPH -> 5-Amino-6-(5'-phosphoribitylamino)uracil + NADP+ | cytosol | 1.1.1.193 | ribD | -
PMDPHT: Pyrimidine phosphatase | 5-Amino-6-(5'-phosphoribitylamino)uracil + H2O -> 4-(1-D-Ribitylamino)-5-aminouracil + Phosphate | cytosol | 3.1.3.- | - | -
GTPDPK: GTP diphosphokinase | ATP + GTP -> AMP + Guanosine 3'-diphosphate 5'-triphosphate + H+ | cytosol | 2.7.6.5 | relA or ACFXQC_RS00455 | -
GDPTPDP: Guanosine 3'-diphosphate 5'-triphosphate 3'-diphosphatase | Guanosine 3'-diphosphate 5'-triphosphate + H2O -> GTP + Diphosphate | cytosol | 3.1.7.2 | WP_004163726.1 | -
GTPDPDP: Guanosine-5'-triphosphate,3'-diphosphate diphosphatase | Guanosine 3'-diphosphate 5'-triphosphate + H2O -> H+ + Phosphate + Guanosine 3',5'-bis(diphosphate) | cytosol | 3.6.1.40 | gppA or ppx | -
HETZK: Hydroxyethylthiazole kinase | 4-Methyl-5-(2-hydroxyethyl)-thiazole + ATP -> 4-Methyl-5-(2-phosphoethyl)-thiazole + ADP + H+ | cytosol | 2.7.1.50 | thiM | -
HMPK1: Hydroxymethylpyrimidine kinase (ATP) | 4-Amino-5-hydroxymethyl-2-methylpyrimidine + ATP -> 4-Amino-2-methyl-5-phosphomethylpyrimidine + ADP + H+ | cytosol | 2.7.1.49 | WP_004157450.1 or thiD or WP_004158909.1 | -
LIPATPT: Lipoate-ATP adenylate transferase | ATP + Lipoate -> Lipoyl-AMP + Diphosphate | cytosol | 2.7.7.63 | ACFXQC_RS14270 | -
LIPAMPL: Lipoyl-adenylate protein ligase | Lipoyl-AMP -> AMP + Lipoate (protein bound) | cytosol | - | ACFXQC_RS14270 | -
LIPOCT: Lipoyl(octanoyl) transferase | H+ + Octanoyl-ACP (n-C8:0ACP) -> Acyl carrier protein + Octanoate (protein bound) | cytosol | - | lipB | -
MOHMT: 3-methyl-2-oxobutanoate hydroxymethyltransferase | 3-Methyl-2-oxobutanoate + H2O + 5,10-Methylenetetrahydrofolate -> 2-Dehydropantoate + 5,6,7,8-Tetrahydrofolate | cytosol | 2.1.2.11 | panB | -
DPR: 2-dehydropantoate 2-reductase | 2-Dehydropantoate + H+ + NADPH -> NADP+ + (R)-Pantoate | cytosol | 1.1.1.169 | ilvC or panE | -
NADDP: NAD diphosphatase | H2O + NAD+ -> AMP + 2 H+ + NMN | cytosol | 3.6.1.9 | nudC or ligA | -
NMNAT: Nicotinamide-nucleotide adenylyltransferase | ATP + H+ + NMN -> NAD+ + Diphosphate | cytosol | 2.7.7.18 | nadD or nadR | -
NADK: NAD kinase | ATP + NAD+ -> ADP + H+ + NADP+ | cytosol | 2.7.1.23 | nadK | -
NADN: NAD nucleosidase | H2O + NAD+ -> ADPribose + H+ + Nicotinamide | cytosol | 3.5.1.- | - | -
NNAM: Nicotinamidase | H2O + Nicotinamide -> Nicotinate + Ammonium | cytosol | 3.5.1.19 | pncA | -
NAMNPP: Nicotinic acid mononucleotide pyrophosphorylase | ATP + H2O + Nicotinate + 5-Phospho-alpha-D-ribose 1-diphosphate -> ADP + Nicotinate D-ribonucleotide + Phosphate + Diphosphate | cytosol | 6.3.4.21 | pncB | -
NADS1: NAD synthase (nh3) | ATP + Deamino-NAD+ + Ammonium -> AMP + H+ + NAD+ + Diphosphate | cytosol | 6.3.1.5 | nadE | -
NMNR: Nmn hydrolysis | H2O + NMN -> Phosphate + N Ribosylnicotinamide C11H15N2O5 | extracellular space | 3.1.3.5 | queD or cysI | -
NPHS: Naphthoate synthase | O-Succinylbenzoyl-CoA -> CoA + 1,4-Dihydroxy-2-naphthoate | cytosol | 4.1.3.36 | ACFXQC_RS12375 | -
OCTNLL: Octanoate non-lipoylated apo domain ligase | ATP + H+ + Octanoate (n-C8:0) -> AMP + Octanoate (protein bound) + Diphosphate | cytosol | - | ACFXQC_RS14270 | -
RNMK: Ribosylnicotinamide kinase | ATP + N Ribosylnicotinamide C11H15N2O5 -> ADP + H+ + NMN | cytosol | 2.7.1.22 | nadR | -
TMK: Thiamine kinase | ATP + Thiamin -> ADP + H+ + Thiamin monophosphate | cytosol | 2.7.1.89 | thiK | -

Genes: ACFXQC_RS07700, yidA, thrB, thrC, mtnN, pabC, WP_004157125.1, pabB, ACFXQC_RS01285, ltaE, glyA, ubiE, rraA, WP_004157484.1, thiC, ribD, ACFXQC_RS02655, panD, moeA, mobA, bioB, ispE, ubiC, moaA, moaC, hemF, hemN, hemW, ribB, WP_013035860.1, folC, folB, folP, ispA, rpsA, ispH, recQ, rppH, phoA, mutT, WP_004164390.1, coaE, ilvC, panE, ispC, dxs, epd, gapA, ACFXQC_RS11290, fre, thiM, cysJ, cysI, ACFXQC_RS11085, hemH, ribF, ssuE, ACFXQC_RS07810, ACFXQC_RS02570, hemL, relA, WP_004163726.1, gshA, hemA, gltX, gorA, ggt, gshB, folE, WP_080515494.1, gppA, ppx, ACFXQC_RS00455, ubiA, cyoE, hemC, WP_004157450.1, thiD, WP_004158909.1, folK, ACFXQC_RS05845, ACFXQC_RS12545, idi, yfcD, ACFXQC_RS14270, lipB, lipA, ispG, fldB, fldA, ispF, ispD, moaD, panB, moaB, mog, moaE, moeB, nudC, ligA, nadK, nadE, pncB, nadD, nadR, queD, pncA, ACFXQC_RS12375, ispB, serC, ubiD, ACFXQC_RS11605, ubiB, panC, ACFXQC_RS15280, pdxH, pdxJ, pdxA, ACFXQC_RS06185, pdxB, coaA, ACFXQC_RS01310, hemB, WP_004154795.1, hemG, prmC, coaD, yigL, ACFXQC_RS08385, ribH, sufB, sufC, sufD, sufS, sufE, sufA, fghA, cysG, thiL, ACFXQC_RS17415, ACFXQC_RS17405, thiK, thiI, thiE, ispU, hemX, hemD, hemE